Organism: Aquilegia oxysepala
Source: MapMan bin assignment (PLAZA 5.0)

Genes assigned to this bin (1):
- Aqoxy5G04080

MapMan bin: Protein homeostasis > proteolysis > metallopeptidase activities > M48 families > zinc metalloprotease (STE24)
Identifier: 19.4.5.5.2
Parent bin: Protein homeostasis > proteolysis > metallopeptidase activities > M48 families
